# Chromatin organisation > post-translational histone modification > histone lysine methylation > class-III histone methyltransferase (Trithorax)

Organism: Asparagus officinalis
Source: MapMan bin assignment (PLAZA 5.0)

Genes assigned to this bin (8):
- evm.TU.AsparagusV1_08.927.V1.1
- evm.TU.AsparagusV1_05.2829.V1.1
- evm.TU.AsparagusV1_05.1616.V1.1
- evm.TU.AsparagusV1_08.2614.V1.1
- evm.TU.AsparagusV1_01.3365.V1.1
- evm.TU.AsparagusV1_01.2598.V1.1
- evm.TU.AsparagusV1_06.253.V1.1
- evm.TU.AsparagusV1_07.3542.V1.1

Identifier: 12.3.3.4
Parent bin: Chromatin organisation > post-translational histone modification > histone lysine methylation
